# Vibrio europaeus 07/118 T2

Carbohydrate-active enzymes of this genome, by CAZy family (locus or protein name [GenBank protein]).
Taxonomy ID: 300876
Lineage: cellular organisms; Bacteria; Pseudomonadati; Pseudomonadota; Gammaproteobacteria; Vibrionales; Vibrionaceae; Vibrio; Vibrio oreintalis group
Glycoside Hydrolases (GH) in 45 proteins; GlycosylTransferases (GT) in 36 proteins; Polysaccharide Lyases (PL) in 3 proteins; Carbohydrate Esterases (CE) in 6 proteins; Auxiliary Activitys (AA) in 2 proteins; Carbohydrate-Binding Modules (CBM) in 19 proteins

GH1
  IXK98_19500 [QPG35647.1]
  IXK98_04315 (AscB) [QPG33354.1]
GH2
  IXK98_11715 (EbgA) [QPG36999.1]
  IXK98_11665 [QPG36991.1]
GH3
  IXK98_11345 (NagZ) [QPG36935.1]
  IXK98_02695 [QPG34648.1]
GH4
  IXK98_06020 [QPG34996.1]
GH9
  IXK98_11055 [QPG36879.1]
GH13
  IXK98_01325 [QPG34396.1]
  IXK98_06330 [QPG33739.1]
  IXK98_02145 [QPG34963.1]
  IXK98_01345 [QPG34400.1]
  IXK98_20465 (TreC) [QPG35810.1]
  IXK98_01035 [QPG34342.1]
  IXK98_03270 [QPG34759.1]
GH18+CBM5
  IXK98_05780 [QPG33636.1]
GH19+CBM5
  IXK98_12145 [QPG37079.1]
GH20
  IXK98_12495 [QPG37143.1]
  IXK98_03550 [QPG34808.1]
  IXK98_11045 [QPG36877.1]
GH23
  IXK98_11420 [QPG36950.1]
  IXK98_12420 (MltF) [QPG37130.1]
  IXK98_11385 (SltY) [QPG36943.1]
  IXK98_10315 (MltC) [QPG36737.1]
GH23+CBM50+CBM50+CBM50
  IXK98_20575 [QPG35831.1]
GH32
  IXK98_14835 [QPG37581.1]
GH33
  IXK98_05340 (fragment) [QPG34992.1]
GH36
  IXK98_13830 [QPG37395.1]
  IXK98_11670 [QPG36992.1]
GH38
  IXK98_03275 [QPG34760.1]
GH63
  IXK98_11675 (YgjK) [QPG36993.1]
GH73
  IXK98_20045 (FlgJ) [QPG35732.1]
GH77
  IXK98_04780 (MalQ) [QPG33443.1]
GH94
  IXK98_11040 [QPG36876.1]
GH102
  IXK98_12065 (MltA) [QPG37063.1]
GH103
  IXK98_19370 [QPG35623.1]
GHnc
  IXK98_21850 [QPG36065.1]
  IXK98_16165 [QPG37895.1]
  IXK98_18980 (MltG) [QPG35549.1]
  IXK98_20395 [QPG35801.1]
GT1
  IXK98_21690 [QPG36044.1]
GT2
  IXK98_00635 [QPG34266.1]
  IXK98_09280 [QPG36557.1]
  IXK98_17205 [QPG35213.1]
  IXK98_02865 [QPG34681.1]
  IXK98_14005 [QPG37426.1]
  IXK98_16695 [QPG35115.1]
GT4
  IXK98_16650 [QPG35107.1]
  IXK98_16660 [QPG35109.1]
  IXK98_16690 [QPG35114.1]
  IXK98_09470 [QPG36594.1]
  IXK98_16655 [QPG35108.1]
GT4+CE4
  IXK98_09345 [QPG36570.1]
GT5
  IXK98_13605 (GlgA) [QPG37351.1]
GT9
  IXK98_09335 (WaaF) [QPG36568.1]
  IXK98_09295 [QPG36560.1]
  IXK98_09275 [QPG36556.1]
  IXK98_09285 [QPG36558.1]
GT19
  IXK98_20620 (LpxB) [QPG35840.1]
GT26
  IXK98_00620 [QPG34263.1]
GT28
  IXK98_21090 (MurG) [QPG35932.1]
GT30
  IXK98_09325 (WaaA) [QPG36566.1]
GT32
  IXK98_09330 [QPG36567.1]
GT35
  IXK98_04775 [QPG33442.1]
GT44
  IXK98_25380 (fragment) [QPG38036.1]
GT51
  IXK98_22910 [QPG36246.1]
  IXK98_10990 (MrcB) [QPG36868.1]
GT107+GT107
  IXK98_07215 [QPG33903.1]
GT119
  IXK98_21095 (FtsW) [QPG35933.1]
  IXK98_20390 (RodA) [QPG35800.1]
GT121
  IXK98_09340 [QPG36569.1]
  IXK98_16670 [QPG37899.1]
GTnc
  IXK98_09395 (PseG) [QPG36580.1]
  IXK98_07210 [QPG33902.1]
  IXK98_00625 [QPG34264.1]
  IXK98_16680 [QPG35112.1]
PL6
  IXK98_14635 [QPG37543.1]
PL17
  IXK98_14690 [QPG37553.1]
  IXK98_14685 [QPG37552.1]
CE4
  IXK98_03125 (PuuE) [QPG34731.1]
CE9
  IXK98_05290 (NagA) [QPG33541.1]
  IXK98_03615 (NagA) [QPG34820.1]
  IXK98_12520 (NagA) [QPG37148.1]
CE11
  IXK98_21065 (LpxC) [QPG35927.1]
AA10+CBM5
  IXK98_03815 [QPG34859.1]
AA10+CBM73
  IXK98_06475 (GbpA) [QPG33767.1]
CBM5+CBM5
  IXK98_02915 [QPG34690.1]
CBM5+GH18
  IXK98_00240 [QPG34191.1]
CBM34+GH13
  IXK98_01330 (MalZ) [QPG34397.1]
CBM41+CBM48+GH13+GH13
  IXK98_08115 (PulA) [QPG34067.1]
CBM48+GH13
  IXK98_04785 (GlgB) [QPG33444.1]
  IXK98_05350 (GlgX) [QPG33552.1]
CBM50
  IXK98_02165 [QPG34964.1]
  IXK98_01700 [QPG34957.1]
  IXK98_10790 (NlpD) [QPG36831.1]
  IXK98_08885 [QPG36491.1]
CBM50+CBM50+CBM50
  IXK98_22555 [QPG36192.1]
CBM51+CBM51
  IXK98_14785 [QPG37571.1]
CBM96
  IXK98_02155 [QPG34548.1]